Chromatin organisation > nucleosome remodeling > SWI/SNF chromatin remodeling complexes > plant-specific components > component LUH
Anthoceros agrestis, MapMan bin assignment (PLAZA 5.0)

Identifier: 12.4.1.3.4
Parent bin: Chromatin organisation > nucleosome remodeling > SWI/SNF chromatin remodeling complexes > plant-specific components

Genes assigned to this bin (1):
- AagrBONN_evm.TU.Sc2ySwM_362.1951
